L-proline biosynthesis in Streptomyces curacoi

Class: Amino-acid biosynthesis. Proteins placed by automatic annotation (unreviewed entries).

Sub-pathway: L-glutamate 5-semialdehyde from L-glutamate
Step 1 of 2: glutamate 5-kinase (EC 2.7.2.11). Genes: proB (AQI70_04765, A0A117PIR6)
  L-glutamate + ATP = L-glutamyl 5-phosphate + ADP [RHEA:14877]
Step 2 of 2: glutamate-5-semialdehyde dehydrogenase (EC 1.2.1.41). Genes: proA (AQI70_04755, A0A117PIQ1)
  L-glutamate 5-semialdehyde + phosphate + NADP(+) = L-glutamyl 5-phosphate + NADPH + H(+) [RHEA:19541]

Sub-pathway: L-proline from L-glutamate 5-semialdehyde
Step 1 of 1: pyrroline-5-carboxylate reductase (EC 1.5.1.2). Genes: proC (AQI70_09720, A0A124H5R6)
  L-proline + NAD(+) = (S)-1-pyrroline-5-carboxylate + NADH + 2 H(+) [RHEA:14105]
  L-proline + NADP(+) = (S)-1-pyrroline-5-carboxylate + NADPH + 2 H(+) [RHEA:14109]

Not placed at a step:
Other members. Genes: rocD (AQI70_18260, A0A117P816), rocD (AQI70_30615, A0A124GWK1)
